Serotonin transporter activity
Equus caballus pathway, WikiPathways WP1455
This pathway was inferred from Homo sapiens pathway WP1455.gpml (WP1455_r126351) with a 100.0% conversion rate.
Classified as: serotonin signaling pathway; neuron

Serotonin is a monoamine neurotransmitter. Biochemically derived from tryptophan, serotonin is primarily found in the gastrointestinal tract (GI tract), blood platelets, and the central nervous system (CNS) of animals, including humans. It is popularly thought to be a contributor to feelings of well-being and happiness. This pathway summarizes the role of the antidepressant-sensitive serotonin (5-HT) transporter SERT (encoded by the SLC6A4 gene).

How the pathway is wired:
- L-Tryptophan leads to Serotonin (this step inhibits TPH2)
- Serotonin binds SLC6A4
- SLC6A4 -- SCAMP2
- SLC6A4 -- STX1A
- SLC6A4 -- ITGB3 (PMID 18317590)
- SLC6A4 -- PPP2CB
- Citalopram inhibits SLC6A4
- NOS1 -- SLC6A4 (PMID 17452640)
- IL1B binds IL1R1
- TGFB1I1 -- SLC6A4 (PMID 16803896)

Also drawn, without a connecting line: MAOA

Members (11): SCAMP2, TGFB1I1, SLC6A4, ITGB3, IL1B, PPP2CB, STX1A, MAOA, NOS1, TPH2, IL1R1

Compounds: Serotonin (HMDB0000259), L-Tryptophan (HMDB0000929), Citalopram (HMDB0005038)

References:
- Carneiro AM et al. (2008) Interactions between integrin alphaIIbbeta3 and the serotonin transporter regulate serotonin transport and platelet aggregation in mice and humans. J Clin Invest. PMID 18317590
- Carneiro AM et al. (2006) Serotonin-, protein kinase C-, and Hic-5-associated redistribution of the platelet serotonin transporter. J Biol Chem. PMID 16803896
- Chanrion B et al. (2007) Physical interaction between the serotonin transporter and neuronal nitric oxide synthase underlies reciprocal modulation of their activity. Proc Natl Acad Sci U S A. PMID 17452640